Organism: Setaria viridis
Source: MapMan bin assignment (PLAZA 5.0)

Genes assigned to this bin (1):
- LOC117844962 (structural maintenance of chromosomes protein 6B)

MapMan bin: DNA damage response > homologous recombination repair (HR) > Smc5-Smc6 complex > NSE2-SMC5-SMC6 subcomplex > component SMC6
Identifier: 14.3.6.1.2
Parent bin: DNA damage response > homologous recombination repair (HR) > Smc5-Smc6 complex > NSE2-SMC5-SMC6 subcomplex
